Pathway: Biosynthesis of various alkaloids - Cucumis melo (muskmelon)
KEGG pathway cmo00996
Organism: Cucumis melo (muskmelon) (Eukaryotes > Plants > Eudicots > Cucumber family)
The steps and any description are KEGG's general ones. This genome's genes are matched to them by orthology.
Class: Metabolism > Biosynthesis of other secondary metabolites

## Reactions
- (S)-2,3-Epoxysqualene <=> Cucurbitadienol (R09688, EC 5.4.99.33). Catalysed by cucurbitadienol synthase: 103498907.
- Cucurbitadienol => 11-Oxocucurbitadienol. Cucurbitadienol + 2 [Reduced NADPH---hemoprotein reductase] + 2 Oxygen <=> 11-Oxocucurbitadienol + 2 [Oxidized NADPH---hemoprotein reductase] + 3 H2O (R12007, EC 1.14.14.71). Catalysed by cucurbitadienol 11-hydroxylase / 11-oxocucurbitadienol 20-hydroxylase: 103482802.
- 11-Oxocucurbitadienol => 11-Carbonyl-20beta-hydroxycucurbitadienol. 11-Oxocucurbitadienol + [Reduced NADPH---hemoprotein reductase] + Oxygen <=> 11-Carbonyl-20beta-hydroxycucurbitadienol + [Oxidized NADPH---hemoprotein reductase] + H2O (R12831, EC 1.14.14.-). Catalysed by cucurbitadienol 11-hydroxylase / 11-oxocucurbitadienol 20-hydroxylase: 103482802.
- 11-Carbonyl-20beta-hydroxycucurbitadienol => 11-Carbonyl-2beta,20beta-dihydroxycucurbitadienol. 11-Carbonyl-20beta-hydroxycucurbitadienol + [Reduced NADPH---hemoprotein reductase] + Oxygen <=> 11-Carbonyl-2beta,20beta-dihydroxycucurbitadienol + [Oxidized NADPH---hemoprotein reductase] + H2O (R12832, EC 1.14.14.-). Catalysed by 11-carbonyl-20beta-hydroxycucurbitadienol 2-hydroxylase: 103498908.
- Cucurbitacin D => Cucurbitacin B. Cucurbitacin D + Acetyl-CoA <=> Cucurbitacin B + CoA (R12840, EC 2.3.1.-). Catalysed by cucurbitacin acetyltransferase: 103498906.
- Cucurbitacin I => Cucurbitacin E. Cucurbitacin I + Acetyl-CoA <=> Cucurbitacin E + CoA (R12841, EC 2.3.1.-). Catalysed by cucurbitacin acetyltransferase: 103498906.
- 19-Hydroxycucurbitadienol => 19,25-Dihydroxycucurbitadienol. 19-Hydroxycucurbitadienol + [Reduced NADPH---hemoprotein reductase] + Oxygen <=> 19,25-Dihydroxycucurbitadienol + [Oxidized NADPH---hemoprotein reductase] + H2O (R12834, EC 1.14.14.-). Catalysed by 19-hydroxycucurbitadienol 25-hydroxylase: 103498910.
- Deacetylcucurbitacin C => Cucurbitacin C. Deacetylcucurbitacin C + Acetyl-CoA <=> Cucurbitacin C + CoA (R12845, EC 2.3.1.-). Catalysed by cucurbitacin acetyltransferase: 103498906.
